Anaplerotic Reactions in Methylophilus methylotrophus DSM 46235 ATCC 53528
Subsystem of EMBL GEMs Methylophilus methylotrophus DSM 46235 ATCC 53528, a genome-scale metabolic model of Methylophilus methylotrophus DSM 46235 ATCC 53528. It holds 5 reactions and 5 genes.
The model file names no subsystems; reactions are grouped by the subsystem or pathway that their identifiers have in BiGG, VMH, KEGG or MetaCyc, so a group may be only a fragment of its pathway.

1. Malic enzyme (NAD), EC 1.1.1.39
   L-Malate + Nicotinamide adenine dinucleotide -> CO2 + Nicotinamide adenine dinucleotide - reduced + Pyruvate  (cytosol)
   Genes: WP_018984983.1

2. Malic enzyme (NADP), EC 1.1.1.40
   L-Malate + Nicotinamide adenine dinucleotide phosphate -> CO2 + Nicotinamide adenine dinucleotide phosphate - reduced + Pyruvate  (cytosol)
   Genes: WP_018984983.1

3. Inorganic diphosphatase, EC 3.6.1.1
   H2O + Diphosphate -> H+ + 2 Phosphate  (cytosol)
   Genes: WP_018986159.1 or WP_018986629.1 or WP_018986963.1

4. Inorganic triphosphatase, EC 3.6.1.25
   H2O + Inorganic triphosphate -> H+ + Phosphate + Diphosphate  (cytosol)
   Genes: WP_018986629.1 or WP_018986963.1

5. Phosphoenolpyruvate carboxylase, EC 4.1.1.31
   CO2 + H2O + Phosphoenolpyruvate -> H+ + Oxaloacetate + Phosphate  (cytosol)
   Genes: WP_018985893.1

Genes: WP_018984983.1, WP_018986159.1, WP_018986629.1, WP_018986963.1, WP_018985893.1